Organism: Homo sapiens

Components:
ZNF263 (Zinc finger protein 263, UniProt O14978)
NFX1 (Transcriptional repressor NF-X1, UniProt Q12986)
VPS39 (Vam6/Vps39-like protein, UniProt Q96JC1)

hu.MAP: huMAP3_01613.1
Evidence: machine learning method evidence used in automatic assertion (ECO:0008004)

Complex: Predicted complex NFX1-VPS39-ZNF263
Complex Portal accession: CPX-23223